Organism: Azospirillum palustre. Proteins placed by automatic annotation (unreviewed entries).

Sub-pathway: dinitrogen from nitrate
Step 4 of 4: nitrous-oxide reductase (EC 1.7.2.4). Genes: nosZ (CRT60_12960, A0A2B8BHX4)
  N2 + 2 Fe(III)-[cytochrome c] + H2O = nitrous oxide + 2 Fe(II)-[cytochrome c] + 2 H(+) [RHEA:43108]

Pathway: nitrate reduction (denitrification) (nitrogen metabolism) in Azospirillum palustre.
